Terpenoid backbone biosynthesis - Xylophilus sp. GOD-11R
KEGG pathway xyg00900
Organism: Xylophilus sp. GOD-11R (Prokaryotes > Bacteria > Betaproteobacteria > Xylophilus)
Derived from the reference map by orthology, which does not show that the pathway is active here.
Class: Metabolism > Metabolism of terpenoids and polyketides

Terpenoids, also known as isoprenoids, are a large class of natural products consisting of isoprene (C5) units. There are two biosynthetic pathways, the mevalonate pathway and the non-mevalonate pathway or the MEP/DOXP pathway, for the terpenoid building blocks: isopentenyl diphosphate (IPP) and dimethylallyl diphosphate (DMAPP). The action of prenyltransferases then generates higher-order building blocks: geranyl diphosphate (GPP), farsenyl diphosphate (FPP), and geranylgeranyl diphosphate (GGPP), which are the precursors of monoterpenoids (C10), sesquiterpenoids (C15), and diterpenoids (C20), respectively. Condensation of these building blocks gives rise to the precursors of sterols (C30) and carotenoids (C40). The MEP/DOXP pathway is absent in higher animals and fungi, but in green plants the MEP/DOXP and mevalonate pathways co-exist in separate cellular compartments. The MEP/DOXP pathway, operating in the plastids, is responsible for the formation of essential oil monoterpenes and linalyl acetate, some sesquiterpenes, diterpenes, and carotenoids and phytol. The mevalonate pathway, operating in the cytosol, gives rise to triterpenes, sterols, and most sesquiterpenes.

## C5 isoprenoid biosynthesis, non-mevalonate pathway (module M00096, partly present)
1. D-Glyceraldehyde 3-phosphate + Pyruvate <=> 1-Deoxy-D-xylulose 5-phosphate. Pyruvate + D-Glyceraldehyde 3-phosphate <=> 1-Deoxy-D-xylulose 5-phosphate + CO2 (R05636, EC 2.2.1.7). Catalysed by 1-deoxy-D-xylulose-5-phosphate synthase: dxs (R9X41_12830).
2. 1-Deoxy-D-xylulose 5-phosphate => 2-C-Methyl-D-erythritol 4-phosphate. 2-C-Methyl-D-erythritol 4-phosphate + NADP+ <=> 1-Deoxy-D-xylulose 5-phosphate + NADPH + H+ (R05688, EC 1.1.1.267). Catalysed by 1-deoxy-D-xylulose-5-phosphate reductoisomerase: ispC (R9X41_08605).
3. 2-C-Methyl-D-erythritol 4-phosphate => 4-(Cytidine 5'-diphospho)-2-C-methyl-D-erythritol. 2-C-Methyl-D-erythritol 4-phosphate + CTP <=> 4-(Cytidine 5'-diphospho)-2-C-methyl-D-erythritol + Diphosphate (R05633, EC 2.7.7.60). Catalysed by 2-C-methyl-D-erythritol 4-phosphate cytidylyltransferase: ispD (R9X41_08125).
4. 4-(Cytidine 5'-diphospho)-2-C-methyl-D-erythritol => 2-Phospho-4-(cytidine 5'-diphospho)-2-C-methyl-D-erythritol. 4-(Cytidine 5'-diphospho)-2-C-methyl-D-erythritol + ATP <=> 2-Phospho-4-(cytidine 5'-diphospho)-2-C-methyl-D-erythritol + ADP (R05634, EC 2.7.1.148). Catalysed by 4-diphosphocytidyl-2-C-methyl-D-erythritol kinase: ispE (R9X41_20875).
5. 2-Phospho-4-(cytidine 5'-diphospho)-2-C-methyl-D-erythritol => 2-C-Methyl-D-erythritol 2,4-cyclodiphosphate. 2-Phospho-4-(cytidine 5'-diphospho)-2-C-methyl-D-erythritol <=> 2-C-Methyl-D-erythritol 2,4-cyclodiphosphate + CMP (R05637, EC 4.6.1.12). Catalysed by 2-C-methyl-D-erythritol 2,4-cyclodiphosphate synthase: ispF (R9X41_08130).
6. 2-C-Methyl-D-erythritol 2,4-cyclodiphosphate => 1-Hydroxy-2-methyl-2-butenyl 4-diphosphate. 2-C-Methyl-D-erythritol 2,4-cyclodiphosphate + 2 Reduced ferredoxin <=> 1-Hydroxy-2-methyl-2-butenyl 4-diphosphate + H2O + 2 Oxidized ferredoxin (R08689, EC 1.17.7.1). Catalysed by (E)-4-hydroxy-3-methylbut-2-enyl-diphosphate synthase: ispG (R9X41_13030). Alternatively: 1-Hydroxy-2-methyl-2-butenyl 4-diphosphate + H2O + Oxidized flavodoxin <=> 2-C-Methyl-D-erythritol 2,4-cyclodiphosphate + Reduced flavodoxin (R10859, EC 1.17.7.3). Catalysed by (E)-4-hydroxy-3-methylbut-2-enyl-diphosphate synthase: ispG.
7. 1-Hydroxy-2-methyl-2-butenyl 4-diphosphate => Isopentenyl diphosphate. 1-Hydroxy-2-methyl-2-butenyl 4-diphosphate + 2 Reduced ferredoxin + 2 H+ <=> Isopentenyl diphosphate + 2 Oxidized ferredoxin + H2O (R05884, EC 1.17.7.4). Catalysed by 4-hydroxy-3-methylbut-2-en-1-yl diphosphate reductase: ispH (R9X41_18330).
8. Isopentenyl diphosphate <=> Dimethylallyl diphosphate. Reaction R01123. No gene is listed for this step.

## C10-C20 isoprenoid biosynthesis, bacteria (module M00364, partly present)
1. Dimethylallyl diphosphate + Isopentenyl diphosphate => Geranyl diphosphate. Dimethylallyl diphosphate + Isopentenyl diphosphate <=> Diphosphate + Geranyl diphosphate (R01658, EC 2.5.1.1). Catalysed by farnesyl diphosphate synthase: R9X41_12835, R9X41_16970.
2. Geranyl diphosphate + Isopentenyl diphosphate => trans,trans-Farnesyl diphosphate. Geranyl diphosphate + Isopentenyl diphosphate <=> Diphosphate + trans,trans-Farnesyl diphosphate (R02003, EC 2.5.1.10). Catalysed by farnesyl diphosphate synthase: R9X41_12835, R9X41_16970.
3. trans,trans-Farnesyl diphosphate + Isopentenyl diphosphate => Geranylgeranyl diphosphate. Reaction R02061. No gene is listed for this step.

## Further reactions
Acetyl-CoA <=> Acetoacetyl-CoA. 2 Acetyl-CoA <=> CoA + Acetoacetyl-CoA (R00238, EC 2.3.1.16, 2.3.1.9). Catalysed by acetyl-CoA C-acetyltransferase: bktB (R9X41_01450), R9X41_04960, R9X41_05205, R9X41_06250, R9X41_06935.
1-Hydroxy-2-methyl-2-butenyl 4-diphosphate => Dimethylallyl diphosphate. Dimethylallyl diphosphate + 2 Oxidized ferredoxin + H2O <=> 1-Hydroxy-2-methyl-2-butenyl 4-diphosphate + 2 Reduced ferredoxin + 2 H+ (R08210, EC 1.17.7.4). Catalysed by 4-hydroxy-3-methylbut-2-en-1-yl diphosphate reductase: ispH.
trans,trans-Farnesyl diphosphate => di-trans,poly-cis-Undecaprenyl diphosphate. trans,trans-Farnesyl diphosphate + 8 Isopentenyl diphosphate <=> di-trans,poly-cis-Undecaprenyl diphosphate + 8 Diphosphate (R06447, EC 2.5.1.31). Catalysed by undecaprenyl diphosphate synthase: uppS (R9X41_05355).
trans,trans-Farnesyl diphosphate => all-trans-Octaprenyl diphosphate. trans,trans-Farnesyl diphosphate + 5 Isopentenyl diphosphate <=> all-trans-Octaprenyl diphosphate + 5 Diphosphate (R09248, EC 2.5.1.90). Catalysed by octaprenyl-diphosphate synthase: R9X41_03235.
S-Farnesyl protein => Protein C-terminal S-farnesyl-L-cysteine. S-Farnesyl protein + H2O <=> Protein C-terminal S-farnesyl-L-cysteine + Peptide (R09845, EC 3.4.24.84). Catalysed by STE24 endopeptidase: R9X41_16150.
